Reactions with no subsystem in Lactobacillus animalis ERR2221125
Subsystem of AGORA2 Lactobacillus animalis ERR2221125, a genome-scale metabolic model of Lactobacillus animalis ERR2221125, version 2.01. It holds 1 reaction.

1. bio1
   0.0030965 10-Formyltetrahydrofolate + 0.0030965 2-Demethylmenaquinone 8 + 0.0030965 5-Methyltetrahydrofolate + 0.0030965 acyl carrier protein + 0.025011 Peptidoglycan polymer (n subunits) + 0.0030965 Adenosylcobalamin + 0.42793 L-alanine + 0.0030965 S-Adenosyl-L-methionine + 0.2467 L-arginine + 0.20083 L-asparagine + 0.20083 L-aspartate + 40.1102 ATP + 0.0030965 calcium(2+) + 0.0030965 Chloride + 0.010648 cardiolipin (tetraoctadecanoyl, n-C18:0) + 0.010648 cardiolipin (14-methyl-hexadecanoyl, anteiso-C17) + 0.010648 cardiolipin (15-methyl-hexadecanoyl, iso-C17) + 0.0030965 CoA + 0.0030965 Co2+ + 0.084104 CTP + 0.0030965 Cu2+ + 0.076147 L-cysteine + 0.019286 dATP + 0.012759 dCTP + 0.012759 dGTP + DNA replication + 0.019286 dTTP + 0.0030965 FAD + 0.0030965 Fe2+ + 0.0030965 Fe3+ + 0.21909 L-glutamine + 0.21909 L-glutamate + 0.50987 Glycine + 0.001806 glycerol teichoic acid (n=45), linked, unsubstituted + 0.001806 glycerol teichoic acid (n=45), linked, D-ala substituted + 0.001806 glycerol teichoic acid (n=45), linked, glucose substituted + 0.0030965 Reduced glutathione + 0.13541 GTP + 35.5403 H2O + 0.079264 L-histidine + 0.2418 L-isoleucine + 0.0030965 potassium + 0.37539 L-leucine + 0.28544 L-lysine + 0.1278 L-methionine + 0.0030965 magnesium + 0.0030965 Mn2+ + 0.0030965 Menaquinone 8 + 0.0030965 NAD+ + 0.0030965 NADP+ + 0.010648 phosphatidylethanolamine (dioctadecanoyl, n-C18:0) + 0.010648 Phosphatidylethanolamine (14-methyl-hexadecanoyl, anteiso-C17) + 0.010648 Phosphatidylethanolamine (15-methyl-hexadecanoyl, iso-C17) + 0.010648 Phosphatidylglycerol (dioctadecanoyl, n-C18:0) + 0.010648 Phosphatidylglycerol (14-methyl-hexadecanoyl, anteiso-C17) + 0.010648 Phosphatidylglycerol (15-methyl-hexadecanoyl, iso-C17) + 0.15452 L-phenylalanine + 0.0030965 Protoheme + 0.18435 L-proline + Protein biosynthesis + 0.0030965 Putrescine + 0.0030965 Pyridoxal 5-phosphate + 0.0030965 Ubiquinone-8 + 0.0030965 Riboflavin + RNA transcription + 0.17946 L-serine + 0.0030965 Siroheme + 0.0030965 sulfate + 0.0030965 Spermidine + 0.001885 minor teichoic acid (acetylgalactosamine glucose phosphate, n=30) + 0.0030965 5,6,7,8-Tetrahydrofolate + 0.0030965 Thiamine diphosphate + 0.21107 L-threonine + 0.047202 L-tryptophan + 0.12068 L-tyrosine + 0.025011 Undecaprenyl diphosphate + 0.090832 UTP + 0.35223 L-valine + 0.0030965 Zinc → 0.025011 Peptidoglycan polymer (n-1 subunits) + 40 ADP + 0.0030965 apoprotein + Produced biomass + 0.0030965 Cobinamide + 0.0030965 5,6-Dimethylbenzimidazole + 40 H+ + 39.9969 phosphate + 0.48461 Diphosphate  (cytoplasm)